# Lipid metabolism > fatty acid biosynthesis > endoplasmic reticulum-localized fatty acid elongase (FAE) system > fatty acid elongation complex

Organism: Carica papaya
Source: MapMan bin assignment (PLAZA 5.0)

Lipid metabolism > fatty acid biosynthesis > endoplasmic reticulum-localized fatty acid elongase (FAE) system > fatty acid elongation complex > 3-ketoacyl-CoA reductase (KCR) (2):
Cpa.g.sc369.8, Cpa.g.sc33.98

Lipid metabolism > fatty acid biosynthesis > endoplasmic reticulum-localized fatty acid elongase (FAE) system > fatty acid elongation complex > 3-hydroxyacyl-CoA dehydratase (HCD) (1):
- Cpa.g.sc55.29

Lipid metabolism > fatty acid biosynthesis > endoplasmic reticulum-localized fatty acid elongase (FAE) system > fatty acid elongation complex > condensing enzyme activities (16):
- Cpa.g.sc37.83
- Cpa.g.sc58.5
- Cpa.g.sc1.315
- Cpa.g.sc58.7
- Cpa.g.sc82.18
- Cpa.g.sc1.314
- Cpa.g.sc113.68
- Cpa.g.sc1103.1
- Cpa.g.sc62.159
- Cpa.g.sc1.316
- Cpa.g.sc75.79
- Cpa.g.sc58.4
- Cpa.g.sc141.15
- Cpa.g.sc3.249
- Cpa.g.sc19.29
- Cpa.g.sc113.58

Identifier: 5.1.6.1
Parent bin: Lipid metabolism > fatty acid biosynthesis > endoplasmic reticulum-localized fatty acid elongase (FAE) system
Child terms with annotated genes: Lipid metabolism > fatty acid biosynthesis > endoplasmic reticulum-localized fatty acid elongase (FAE) system > fatty acid elongation complex > 3-ketoacyl-CoA reductase (KCR) (2); Lipid metabolism > fatty acid biosynthesis > endoplasmic reticulum-localized fatty acid elongase (FAE) system > fatty acid elongation complex > 3-hydroxyacyl-CoA dehydratase (HCD) (1); Lipid metabolism > fatty acid biosynthesis > endoplasmic reticulum-localized fatty acid elongase (FAE) system > fatty acid elongation complex > condensing enzyme activities (16)
